A KEGG organism pathway
Organism: Lysinibacter sp. HNR (Prokaryotes > Bacteria > Actinomycetota > Lysinibacter)
Genes are placed on KEGG's reference pathway by orthology. The organism may not use every step.
Only part of this genome's gene assignments is listed here.

## Reactions
  Decaprenol phosphate + UDP-N-acetyl-D-glucosamine => GlcNAc-pyrophosphoryldecaprenol. UDP-N-acetyl-D-glucosamine + Decaprenol phosphate <=> UMP + GlcNAc-pyrophosphoryldecaprenol (R12075, EC 2.7.8.35). Catalysed by UDP-GlcNAc:undecaprenyl-phosphate/decaprenyl-phosphate GlcNAc-1-phosphate transferase: FrondiHNR_09110.
  GlcNAc-pyrophosphoryldecaprenol + dTDP-L-rhamnose => Rhamnosyl-N-acetyl-glucosaminyl-decaprenyl diphosphate. dTDP-L-rhamnose + GlcNAc-pyrophosphoryldecaprenol <=> dTDP + Rhamnosyl-N-acetyl-glucosaminyl-decaprenyl diphosphate (R12077, EC 2.4.1.289). Catalysed by N-acetylglucosaminyl-diphospho-decaprenol L-rhamnosyltransferase: FrondiHNR_03840.

This pathway is Arabinogalactan biosynthesis - Mycobacterium - Lysinibacter sp. HNR.
KEGG pathway lyh00572
Class: Metabolism > Glycan biosynthesis and metabolism

Just like lipoarabinomannan (map00571), arabinogalactan (AG) is a major heteropolysaccharide found on the mycobacterium cell wall. AG consists of a linear galactan chain of galactofuranosyl (Galf) residues covalently connected to peptidoglycan (PG), with branches of three similar arabinan chains comprising arabinofuranosyl (Araf) residues. The non-reducing ends of arabinans are often covalently attached to the long fatty acids of mycolic acids. Thus, the covalently linked network of PG and mycolylated AG, termed the mycolyl-arabinogalactan-peptidoglycan (mAGP) complex, forms an exceptionally robust cell wall and provides a permeability barrier to antibiotics.
